MapMan bin: Amino acid metabolism > biosynthesis > aspartate family > asparagine > glutamine-dependent asparagine synthetase
Species: Sequoiadendron giganteum
Database: MapMan bin assignment (PLAZA 5.0)
Identifier: 4.1.2.1.1
Parent bin: Amino acid metabolism > biosynthesis > aspartate family > asparagine

Genes assigned to this bin (6):
SEGI_14003, SEGI_24247, SEGI_40602, SEGI_38186, SEGI_33651, SEGI_23332
